A KEGG organism pathway
Organism: Sinorhizobium prairiense (Prokaryotes > Bacteria > Alphaproteobacteria > Sinorhizobium)
Genes are placed on KEGG's reference pathway by orthology. The organism may not use every step.
Only part of this genome's gene assignments is listed here.

## Reactions
- Phosphonoacetate => Acetate. Phosphonoacetate + H2O <=> Acetate + Orthophosphate (R00318, EC 3.11.1.2). Catalysed by phosphonoacetate hydrolase: phnA (N0Q91_30430).
- Methylphosphonate => alpha-D-Ribose 1-methylphosphonate 5-triphosphate. ATP + Methylphosphonate <=> alpha-D-Ribose 1-methylphosphonate 5-triphosphate + Adenine (R10185, EC 2.7.8.37). Catalysed by alpha-D-ribose 1-methylphosphonate 5-triphosphate synthase subunit PhnL: phnL (N0Q91_25130); alpha-D-ribose 1-methylphosphonate 5-triphosphate synthase subunit PhnH: phnH (N0Q91_25110); alpha-D-ribose 1-methylphosphonate 5-triphosphate synthase subunit PhnG: phnG (N0Q91_25105).

Name of this pathway: Phosphonate and phosphinate metabolism - Sinorhizobium prairiense
KEGG pathway spre00440
Class: Metabolism > Metabolism of other amino acids

Natural products containing carbon-phosphorous bonds, so-called C-P compounds, are derivatives of phosphonate and phosphinate with substitution of alkyl group for hydrogen of phosphorus-hydrogen bonds. C-P compounds have been found in many organisms, but only protists and bacteria, mostly Actinobacteria, have biosynthetic capacity. A common reaction in the biosynthetic pathway is C-P bond forming reaction from phosphoenolpyruvate (PEP) to phosphonopyruvate (PnPy) catalyzed by PEP phosphomutase. 2-Aminoethylphosphonate (AEP) is the most abundant C-P compound in the natural world. AEP derivatives include phosphonoprotein, phosphonoglycan, and phosphonolipid. Other known C-P compounds are bioactive substances used in medicine (antibiotics) and agriculture (herbicide) such as fosfomycin, FR-33289, rhizocticin, and bialaphos.
